AMP biosynthesis via salvage pathway in Eolophus roseicapilla

Class: Purine metabolism. Proteins placed by automatic annotation (unreviewed entries).

Sub-pathway: AMP from adenosine
Step 1 of 1: adenosine kinase (EC 2.7.1.20). Genes: Adk (EOLROS_R11002, A0A851XJA2)
  adenosine + ATP = AMP + ADP + H(+) [RHEA:20824]
